Alpha-ribazole biosynthesis in Geobacillus thermopakistaniensis

Class: Nucleoside biosynthesis. Proteins placed by automatic annotation (unreviewed entries).

Sub-pathway: alpha-ribazole from 5,6-dimethylbenzimidazole
Step 1 of 2: nicotinate-nucleotide--dimethylbenzimidazole phosphoribosyltransferase (EC 2.4.2.21). Genes: cobT (T260_17630, A0A7U9J816)
  5,6-dimethylbenzimidazole + nicotinate beta-D-ribonucleotide = alpha-ribazole 5'-phosphate + nicotinate + H(+) [RHEA:11196]
